# alpha-Linolenic acid metabolism - Streptomyces armeniacus
KEGG pathway sarm00592
Organism: Streptomyces armeniacus (Prokaryotes > Bacteria > Actinomycetota > Streptomyces)
The steps and any description are KEGG's general ones. This genome's genes are matched to them by orthology.
Class: Metabolism > Lipid metabolism

Reactions
3-Oxo-OPC8-CoA => OPC6-CoA. OPC6-CoA + Acetyl-CoA <=> CoA + 3-Oxo-OPC8-CoA (R07891, EC 2.3.1.16). Catalysed by acetyl-CoA acyltransferase: DVA86_07225, DVA86_09730, DVA86_24125.
3-Oxo-OPC6-CoA => OPC4-CoA. OPC4-CoA + Acetyl-CoA <=> CoA + 3-Oxo-OPC6-CoA (R07895, EC 2.3.1.16). Catalysed by acetyl-CoA acyltransferase: DVA86_07225, DVA86_09730, DVA86_24125.
3-Oxo-OPC4-CoA => (+)-7-Isojasmonic acid CoA. (+)-7-Isojasmonic acid CoA + Acetyl-CoA <=> CoA + 3-Oxo-OPC4-CoA (R07899, EC 2.3.1.16). Catalysed by acetyl-CoA acyltransferase: DVA86_07225, DVA86_09730, DVA86_24125.
